Siroheme biosynthesis in Thiolapillus brandeum

Class: Porphyrin-containing compound metabolism. Proteins placed by automatic annotation (unreviewed entries).

Sub-pathway: precorrin-2 from uroporphyrinogen III
Step 1 of 1: uroporphyrinogen-III C-methyltransferase (EC 2.1.1.107); precorrin-2 dehydrogenase (EC 1.3.1.76); sirohydrochlorin ferrochelatase (EC 4.99.1.4). Genes: cysG (TBH_C2432, A0A7U6GKI2)
  uroporphyrinogen III + 2 S-adenosyl-L-methionine = precorrin-2 + 2 S-adenosyl-L-homocysteine + H(+) [RHEA:32459]
  precorrin-2 + NAD(+) = sirohydrochlorin + NADH + 2 H(+) [RHEA:15613]
  siroheme + 2 H(+) = sirohydrochlorin + Fe(2+) [RHEA:24360]
